Organism: Medicago truncatula
Source: MapMan bin assignment (PLAZA 5.0)

Genes assigned to this bin (3):
- Medtr7g076200
- Medtr1g021995
- Medtr0004s0440

MapMan bin: Cell cycle organisation > organelle division > mitochondrion and peroxisome division > peroxisomal fission factor (PEX11)
Identifier: 13.6.2.5
Parent bin: Cell cycle organisation > organelle division > mitochondrion and peroxisome division
